# Lipid metabolism > glycerolipid biosynthesis

Organism: Lupinus albus
Source: MapMan bin assignment (PLAZA 5.0)

Lipid metabolism > glycerolipid biosynthesis > phosphatidate (39):
Lalb_Chr01g0002731, Lalb_Chr01g0022931, Lalb_Chr02g0146921, Lalb_Chr03g0024191, Lalb_Chr03g0029111, Lalb_Chr03g0030361, Lalb_Chr04g0260011, Lalb_Chr06g0166991, Lalb_Chr07g0180181, Lalb_Chr07g0184141, Lalb_Chr07g0193471, Lalb_Chr08g0234181, Lalb_Chr09g0325481, Lalb_Chr09g0334461, Lalb_Chr10g0102111, Lalb_Chr10g0104681, Lalb_Chr10g0106671, Lalb_Chr11g0072361, Lalb_Chr12g0197091, Lalb_Chr12g0202881, Lalb_Chr13g0300431, Lalb_Chr13g0302931, Lalb_Chr14g0366571, Lalb_Chr14g0369051, Lalb_Chr15g0083901,
Lalb_Chr16g0381061, Lalb_Chr17g0339541, Lalb_Chr17g0344041, Lalb_Chr17g0344691, Lalb_Chr17g0348251, Lalb_Chr19g0124761, Lalb_Chr20g0110471, Lalb_Chr20g0110891, Lalb_Chr20g0114201, Lalb_Chr22g0352381, Lalb_Chr22g0356301, Lalb_Chr24g0399071, Lalb_Chr25g0287101, Lalb_Chr25g0287441

Lipid metabolism > glycerolipid biosynthesis > diacylglycerol (10):
- Lalb_Chr02g0145721
- Lalb_Chr04g0257651
- Lalb_Chr05g0212641
- Lalb_Chr05g0225591
- Lalb_Chr06g0165821
- Lalb_Chr06g0171481
- Lalb_Chr10g0091461
- Lalb_Chr10g0104361
- Lalb_Chr21g0308701
- Lalb_Chr21g0314711

Lipid metabolism > glycerolipid biosynthesis > triacylglycerol (9):
Lalb_Chr04g0263341, Lalb_Chr08g0232371, Lalb_Chr11g0074521, Lalb_Chr12g0200031, Lalb_Chr13g0299011, Lalb_Chr13g0299561, Lalb_Chr13g0299591, Lalb_Chr16g0391731, Lalb_Chr19g0136791

Lipid metabolism > glycerolipid biosynthesis > phosphatidylethanolamine (24):
- Lalb_Chr17g0340051
- Lalb_Chr18g0060681
- Lalb_Chr23g0266661
- Lalb_Chr09g0331901
- Lalb_Chr05g0223701
- Lalb_Chr05g0223711
- Lalb_Chr16g0390881
- Lalb_Chr10g0106071
- Lalb_Chr13g0296081
- Lalb_Chr04g0255241
- Lalb_Chr17g0341721
- Lalb_Chr07g0184941
- Lalb_Chr24g0393751
- Lalb_Chr20g0123211
- Lalb_Chr22g0355431
- Lalb_Chr19g0123871
- Lalb_Chr04g0256591
- Lalb_Chr08g0234481
- Lalb_Chr05g0214371
- Lalb_Chr11g0062381
- Lalb_Chr08g0244921
- Lalb_Chr14g0372181
- Lalb_Chr08g0245781
- Lalb_Chr11g0072051

Lipid metabolism > glycerolipid biosynthesis > phosphatidylcholine (28):
- Lalb_Chr19g0130011
- Lalb_Chr17g0341721
- Lalb_Chr17g0349361
- Lalb_Chr08g0245781
- Lalb_Chr05g0225061
- Lalb_Chr24g0396291
- Lalb_Chr22g0351731
- Lalb_Chr09g0331831
- Lalb_Chr06g0161751
- Lalb_Chr01g0012071
- Lalb_Chr09g0331821
- Lalb_Chr01g0012351
- Lalb_Chr25g0279291
- Lalb_Chr24g0396301
- Lalb_Chr02g0141601
- Lalb_Chr04g0255241
- Lalb_Chr04g0263141
- Lalb_Chr03g0035641
- Lalb_Chr04g0259401
- Lalb_Chr04g0247011
- Lalb_Chr09g0330381
- Lalb_Chr09g0321171
- Lalb_Chr25g0280601
- Lalb_Chr05g0223591
- Lalb_Chr18g0052101
- Lalb_Chr03g0032621
- Lalb_Chr15g0079171
- Lalb_Chr05g0221641

Lipid metabolism > glycerolipid biosynthesis > phosphatidylserine (3):
Lalb_Chr02g0145651, Lalb_Chr06g0165751, Lalb_Chr21g0308661

Lipid metabolism > glycerolipid biosynthesis > phosphatidylglycerol (12):
Lalb_Chr02g0144191, Lalb_Chr04g0257071, Lalb_Chr04g0257641, Lalb_Chr05g0221071, Lalb_Chr05g0223401, Lalb_Chr10g0107161, Lalb_Chr15g0087961, Lalb_Chr16g0386551, Lalb_Chr17g0335961, Lalb_Chr18g0056931, Lalb_Chr20g0117361, Lalb_Chr21g0307541

Lipid metabolism > glycerolipid biosynthesis > cardiolipin (3):
- Lalb_Chr08g0246061
- Lalb_Chr12g0196111
- Lalb_Chr22g0354451

Identifier: 5.2
Parent bin: Lipid metabolism
Child terms with annotated genes: Lipid metabolism > glycerolipid biosynthesis > phosphatidate (39); Lipid metabolism > glycerolipid biosynthesis > diacylglycerol (10); Lipid metabolism > glycerolipid biosynthesis > triacylglycerol (9); Lipid metabolism > glycerolipid biosynthesis > phosphatidylethanolamine (24); Lipid metabolism > glycerolipid biosynthesis > phosphatidylcholine (28); Lipid metabolism > glycerolipid biosynthesis > phosphatidylserine (3); Lipid metabolism > glycerolipid biosynthesis > phosphatidylglycerol (12); Lipid metabolism > glycerolipid biosynthesis > cardiolipin (3)
